# beta-Alanine metabolism - Pseudalgibacter alginicilyticus
KEGG pathway ahz00410
Organism: Pseudalgibacter alginicilyticus (Prokaryotes > Bacteria > Bacteroidota > Pseudalgibacter)
The steps and any description are KEGG's general ones. This genome's genes are matched to them by orthology.
Class: Metabolism > Metabolism of other amino acids

Reactions:
  beta-Alanine => Pantothenate. ATP + (R)-Pantoate + beta-Alanine <=> AMP + Diphosphate + Pantothenate (R02473, EC 6.3.2.1). Catalysed by pantoate--beta-alanine ligase: APS56_12055.
  L-Aspartate => beta-Alanine. L-Aspartate <=> beta-Alanine + CO2 (R00489, EC 4.1.1.11). Catalysed by aspartate 1-decarboxylase: APS56_12060.
  3-Aminopropanal => beta-Alanine. 3-Aminopropanal + NAD+ + H2O <=> beta-Alanine + NADH + H+ (R00904, EC 1.2.1.3). Catalysed by aldehyde dehydrogenase (NAD+): APS56_15400.
  4-Aminobutyraldehyde => 4-Aminobutanoate. 4-Aminobutyraldehyde + NAD+ + H2O <=> 4-Aminobutanoate + NADH + H+ (R02549, EC 1.2.1.3). Catalysed by aldehyde dehydrogenase (NAD+): APS56_15400.
